Organism: Mus musculus (translated from human by orthology)
Evidence: text mining, prediction, high-throughput screens or automatic expansion of pathway diagrams; not curated as such by hand

Text-mined or predicted regulation:
1. Transcription factors without a cited paper, each regulates transcription of [this gene product]: Ctcf, Esr1, Foxa1, Gata3, Tal1 [PAZAR, DoRothEA confidence D]

Target: Ano5
Identifier: Q75UR0
Protein name: Anoctamin-5